Pathway: Ribosome - Nocardioides panacisoli
KEGG pathway npc03010
Organism: Nocardioides panacisoli (Prokaryotes > Bacteria > Actinomycetota > Nocardioides)
The steps and any description are KEGG's general ones. This genome's genes are matched to them by orthology.
Class: Genetic Information Processing > Translation

Genes
* rpsA (KUV85_03685): 30S ribosomal protein S1 [K02945]
* rpsB (KUV85_02645): 30S ribosomal protein S2 [K02967]
* rpsC (KUV85_17365): 30S ribosomal protein S3 [K02982]
* rpsD (KUV85_17480): 30S ribosomal protein S4 [K02986]
* rpsE (KUV85_17420): 30S ribosomal protein S5 [K02988]
* rpsF (KUV85_13385): 30S ribosomal protein S6 [K02990]
* rpsG (KUV85_09950): 30S ribosomal protein S7 [K02992]
* rpsH (KUV85_17405): 30S ribosomal protein S8 [K02994]
* rpsI (KUV85_09595): 30S ribosomal protein S9 [K02996]
* rpsJ (KUV85_17330): 30S ribosomal protein S10 [K02946]
* rpsK (KUV85_17475): 30S ribosomal protein S11 [K02948]
* rpsL (KUV85_09955): 30S ribosomal protein S12 [K02950]
* rpsM (KUV85_17470): 30S ribosomal protein S13 [K02952]
* rpsN (KUV85_15285): 30S ribosomal protein S14 [K02954]
* KUV85_17400: type Z 30S ribosomal protein S14 [K02954]
* rpsO (KUV85_07675): 30S ribosomal protein S15 [K02956]
* rpsP (KUV85_02530): 30S ribosomal protein S16 [K02959]
* rpsQ (KUV85_17380): 30S ribosomal protein S17 [K02961]
* rpsR (KUV85_13395): 30S ribosomal protein S18 [K02963]
* rpsR (KUV85_15290): 30S ribosomal protein S18 [K02963]
* rpsS (KUV85_17355): 30S ribosomal protein S19 [K02965]
* rpsT (KUV85_02885): 30S ribosomal protein S20 [K02968]
* rplA (KUV85_16185): 50S ribosomal protein L1 [K02863]
* rplB (KUV85_17350): 50S ribosomal protein L2 [K02886]
* rplC (KUV85_17335): 50S ribosomal protein L3 [K02906]
* rplD (KUV85_17340): 50S ribosomal protein L4 [K02926]
* rplE (KUV85_17395): 50S ribosomal protein L5 [K02931]
* rplF (KUV85_17410): 50S ribosomal protein L6 [K02933]
* rplL (KUV85_16200): 50S ribosomal protein L7/L12 [K02935]
* rplI (KUV85_13400): 50S ribosomal protein L9 [K02939]
* rplJ (KUV85_16195): 50S ribosomal protein L10 [K02864]
* rplK (KUV85_16180): 50S ribosomal protein L11 [K02867]
* rplM (KUV85_09600): 50S ribosomal protein L13 [K02871]
* rplN (KUV85_17385): 50S ribosomal protein L14 [K02874]
* rplO (KUV85_17430): 50S ribosomal protein L15 [K02876]
* rplP (KUV85_17370): 50S ribosomal protein L16 [K02878]
* rplQ (KUV85_17490): 50S ribosomal protein L17 [K02879]
* rplR (KUV85_17415): 50S ribosomal protein L18 [K02881]
* rplS (KUV85_02560): 50S ribosomal protein L19 [K02884]
* rplT (KUV85_05645): 50S ribosomal protein L20 [K02887]
* rplU (KUV85_01810): 50S ribosomal protein L21 [K02888]
* rplV (KUV85_17360): 50S ribosomal protein L22 [K02890]
* rplW (KUV85_17345): 50S ribosomal protein L23 [K02892]
* rplX (KUV85_17390): 50S ribosomal protein L24 [K02895]
* KUV85_10070: 50S ribosomal protein L25/general stress protein Ctc [K02897]
* rpmA (KUV85_01815): 50S ribosomal protein L27 [K02899]
* rpmB (KUV85_02425): 50S ribosomal protein L28 [K02902]
* rpmB (KUV85_15275): 50S ribosomal protein L28 [K02902]
* rpmC (KUV85_17375): 50S ribosomal protein L29 [K02904]
* rpmD (KUV85_17425): 50S ribosomal protein L30 [K02907]
* rpmE (KUV85_08090): 50S ribosomal protein L31 [K02909]
* KUV85_15270: type B 50S ribosomal protein L31 [K02909]
* rpmF (KUV85_02455): 50S ribosomal protein L32 [K02911]
* rpmF (KUV85_15260): 50S ribosomal protein L32 [K02911]
* rpmG (KUV85_15280): 50S ribosomal protein L33 [K02913]
* rpmG (KUV85_16130): 50S ribosomal protein L33 [K02913]
* rpmH (KUV85_13200): 50S ribosomal protein L34 [K02914]
* rpmI (KUV85_05650): 50S ribosomal protein L35 [K02916]
* ykgO (KUV85_15255): type B 50S ribosomal protein L36 [K02919]
* rpmJ (KUV85_17465): 50S ribosomal protein L36 [K02919]
* KUV85_07425: 16S ribosomal RNA [K01977]
* KUV85_05560: 16S ribosomal RNA [K01977]
* KUV85_05555: 23S ribosomal RNA [K01980]
* KUV85_07420: 23S ribosomal RNA [K01980]
* rrf (KUV85_05550): 5S ribosomal RNA [K01985]
* rrf (KUV85_07415): 5S ribosomal RNA [K01985]
